Galactose metabolism in marine gamma proteobacterium HTCC2143

Class: Carbohydrate metabolism. Proteins placed by automatic annotation (unreviewed entries).

Member: galactokinase (EC 2.7.1.6). Genes: galK (GP2143_09992, A0YDN5)
  alpha-D-galactose + ATP = alpha-D-galactose 1-phosphate + ADP + H(+) [RHEA:13553]
Member: UDP-glucose--hexose-1-phosphate uridylyltransferase (EC 2.7.7.12). Genes: GP2143_09997 (A0YDN6)
  alpha-D-galactose 1-phosphate + UDP-alpha-D-glucose = alpha-D-glucose 1-phosphate + UDP-alpha-D-galactose [RHEA:13989]
Member: UDP-glucose 4-epimerase (EC 5.1.3.2). Genes: GP2143_06579 (A0YGR9)
  UDP-alpha-D-glucose = UDP-alpha-D-galactose [RHEA:22168]
